One subsystem of Path2Models BMID000000141663, a genome-scale metabolic model of Cronobacter turicensis (strain DSM 18703 / LMG 23827 / z3032): 19 reactions and 22 genes.
The model assigns no subsystems; reactions are grouped by the KEGG pathway of their KEGG reaction, so a group may be only a fragment of its pathway. Arrows are two-way because the pipeline did not curate directions.

reaction | equation | compartment | EC | gene rule | PMID
Biotinyl-5'-AMP:apo-[carboxylase] ligase (AMP-forming) | H(+) + AMP + Holo-[carboxylase] ⇌ biotinyl-5'-AMP + Apo-[carboxylase] | intracellular | 6.3.4.10, 6.3.4.11, 6.3.4.15, 6.3.4.9 | CTU_02830 | -
biotin:CoA ligase (AMP-forming) | H(+) + ATP + biotin ⇌ diphosphate(3-) + biotinyl-5'-AMP | intracellular | 6.2.1.11, 6.3.4.10, 6.3.4.11, 6.3.4.15, 6.3.4.9 | CTU_02830 | -
6-Carboxyhyxanoate:CoA ligase (AMP-forming) | diphosphate(3-) + AMP + pimeloyl-CoA(5-) ⇌ CoA + pimelate(2-) + ATP | intracellular | 6.2.1.14 | MetaCyc_GI0P_1426_MONOMER | -
7,8-Diaminononanoate:carbon-dioxide cyclo-ligase | 3 H(+) + dethiobiotin(1-) + ADP + phosphate ⇌ 7,8-diaminononanoate cation + CO(2) + ATP | intracellular | 6.3.3.3 | CTU_13750 or CTU_22190 or MetaCyc_GI0P_1428_MONOMER or MetaCyc_GI0P_2277_MONOMER | -
6-Carboxyhexanoyl-CoA:L-alanine C-carboxyhexanoyltransferase (decarboxylating) | H(+) + L-alanine zwitterion + pimeloyl-CoA(5-) ⇌ 8-amino-7-oxononanoic acid zwitterion + CoA + CO(2) | intracellular | 2.3.1.47 | CTU_13730 or MetaCyc_GI0P_1426_MONOMER | -
S-Adenosyl-L-methionine:8-amino-7-oxononanoate aminotransferase | 8-amino-7-oxononanoic acid zwitterion + S-adenosyl-L-methionine ⇌ 7,8-diaminononanoate cation + S-adenosyl-4-methylthio-2-oxobutanoate | intracellular | 2.6.1.62 | CTU_13710 or MetaCyc_GI0P_1424_MONOMER | -
RXN-11484.c | 8-amino-7-oxononanoic acid zwitterion + CO(2) + holo-[acyl-carrier protein] ⇌ Pimelyl-[acyl-carrier protein] + L-alanine zwitterion | intracellular | 2.3.1.47 | CTU_13730 | -
pimelyl-[acyl-carrier protein] methyl ester hydrolase | Pimelyl-[acyl-carrier protein] + methanol ⇌ Pimelyl-[acyl-carrier protein] methyl ester + H2O | intracellular | 3.1.1.85 | CTU_39220 | -
pimelyl-[acyl-carrier protein]-methyl-ester:NADP+ oxidoreductase | H(+) + NADPH + Enoylpimeloyl-[acp] methyl ester ⇌ Pimelyl-[acyl-carrier protein] methyl ester + NADP(+) | intracellular | 1.3.1.10 | CTU_23270 | -
3-hydroxyglutaryl-[acp]-methyl-ester:NADP+ oxidoreductase | H(+) + NADPH + 3-Ketoglutaryl-[acp] methyl ester ⇌ NADP(+) + 3-Hydroxyglutaryl-[acp] methyl ester | intracellular | 1.1.1.100 | CTU_16720 or CTU_26320 or CTU_40030 | -
3-hydroxyglutaryl-[acp]-methyl-ester hydro-lyase | H2O + Enoylglutaryl-[acp] methyl ester ⇌ 3-Hydroxyglutaryl-[acp] methyl ester | intracellular | 4.2.1.59 | CTU_08080 | -
glutaryl-[acp]-methyl-ester:NADP+ oxidoreductase | H(+) + NADPH + Enoylglutaryl-[acp] methyl ester ⇌ NADP(+) + Glutaryl-[acp] methyl ester | intracellular | 1.3.1.10 | CTU_23270 | -
glutaryl-[acp]-methyl-ester:malonyl-[acyl-carrier protein] C-acyltransferase (decarboxylating) | CO(2) + holo-[acyl-carrier protein] + 3-Ketopimeloyl-[acp] methyl ester ⇌ carboxyacetyl-[acyl-carrier protein] + Glutaryl-[acp] methyl ester | intracellular | 2.3.1.179, 2.3.1.41 | CTU_29510 or CTU_40010 or CTU_16740 or CTU_40040 | -
S-adenosyl-L-methionine:malonyl-CoA O-methyltransferase | H(+) + S-adenosyl-L-homocysteine + Malonyl-[acp] methyl ester ⇌ S-adenosyl-L-methionine + carboxyacetyl-[acyl-carrier protein] | intracellular | 2.1.1.197 | CTU_13740 | -
dethiobiotin:sulfur sulfurtransferase | 2 H(+) + dethiobiotin(1-) + 2 S-adenosyl-L-methionine + 2 e(-) + a sulfur acceptor ⇌ biotin + 2 5'-deoxyadenosine + 2 L-methionine zwitterion | intracellular | 2.8.1.6 | CTU_13720 | -
Biotin sulfoxide reductase | H2O + biotin + NADP(+) ⇌ H(+) + biotinate sulfoxide + NADPH | intracellular | 1.-.-.- | CTU_40540 | -
malonyl-[acyl-carrier protein]-methyl-ester:malonyl-[acyl-carrier protein] C-acyltransferase | CO(2) + holo-[acyl-carrier protein] + 3-Ketoglutaryl-[acp] methyl ester ⇌ carboxyacetyl-[acyl-carrier protein] + Malonyl-[acp] methyl ester | intracellular | 2.3.1.179, 2.3.1.41 | CTU_29510 or CTU_40010 or CTU_16740 or CTU_40040 | -
3-hydroxypimeloyl-[acp]-methyl-ester:NADP+ oxidoreductase | H(+) + NADPH + 3-Ketopimeloyl-[acp] methyl ester ⇌ NADP(+) + 3-Hydroxypimeloyl-[acp] methyl ester | intracellular | 1.1.1.100 | CTU_16720 or CTU_26320 or CTU_40030 | -
3-hydroxypimeloyl-[acp]-methyl-ester hydro-lyase | H2O + Enoylpimeloyl-[acp] methyl ester ⇌ 3-Hydroxypimeloyl-[acp] methyl ester | intracellular | 4.2.1.59 | CTU_08080 | -

Subsystem: Biotin metabolism